Organism: Brassica rapa
Source: MapMan bin assignment (PLAZA 5.0)

Genes assigned to this bin (5):
BraA05t20398Z, BraA08t35505Z, BraA07t31052Z, BraA10t42775Z, BraA10t44428Z

MapMan bin: Protein homeostasis > proteolysis > metallopeptidase activities > FtsH endopeptidase activities > FtsH plastidial protease complexes > component FtsH1/2/5/6/8
Identifier: 19.4.5.8.2.1
Parent bin: Protein homeostasis > proteolysis > metallopeptidase activities > FtsH endopeptidase activities > FtsH plastidial protease complexes
